Protoheme biosynthesis in Metschnikowia bicuspidata var. bicuspidata NRRL YB-4993

Class: Porphyrin-containing compound metabolism. Proteins placed by automatic annotation (unreviewed entries).

Sub-pathway: protoheme from protoporphyrin-IX
Step 1 of 1: protoporphyrin ferrochelatase (EC 4.98.1.1). Genes: METBIDRAFT_47247 (A0A1A0H4P7)
  heme b + 2 H(+) = protoporphyrin IX + Fe(2+) [RHEA:22584]
